# Amino acid metabolism > degradation > branched-chain amino acid > valine > 3-hydroxyisobutyrate dehydrogenase

Organism: Daucus carota
Source: MapMan bin assignment (PLAZA 5.0)

Genes assigned to this bin (1):
- DCAR_007835

Identifier: 4.2.7.6.1
Parent bin: Amino acid metabolism > degradation > branched-chain amino acid > valine
